Organism: Mus musculus (translated from human by orthology)

Regulation collected from pathway and interaction resources:
Nfe2l2 (Nuclear factor erythroid 2-related factor 2) induces transcription of [this gene product] [SIGNOR; PMID 29953917]
Snai1 (Zinc finger protein SNAI1) represses transcription of [this gene product] [SIGNOR; PMID 29305973]

Target: Pxdn
Identifier: Q3UQ28
Protein name: Peroxidasin homolog